# Collecting duct acid secretion - Sorex araneus (European shrew)
KEGG pathway sara04966
Organism: Sorex araneus (European shrew) (Eukaryotes > Animals > Mammals > Eulipotyphla)
Genes are placed on KEGG's reference pathway by orthology. The organism may not use every step.
Class: Organismal Systems > Excretory system

One of the important roles of the collecting duct segment of the kidney nephron is acid secretion. As daily food intake loads acid into the body, urinary acid excretion is essential, and urine pH can drop as low as 4.5. The alpha-intercalated cell of collecting duct is the main responsible for hydrogen secretion into the urine. The carbon dioxide, which is generated in the cells and enters from the blood, is changed to carbonic acid. This carbonic acid is divided into hydrogen ion and bicarbonate ion. Intracellular CA II catalyses the formation of these ions. The hydrogen ion is secreted into the lumen by the luminal H(+)-ATPase. The bicarbonate ion is transported to the blood side by the anion exchanger type 1. Hydrogen ion in the lumen is trapped by urinary buffers. These include ammonium and phosphate.

Genes:
ATP4A (101559007): H+/K+-exchanging ATPase subunit alpha [K01542; EC 7.2.2.19]
ATP4B (101545017): H+/K+-exchanging ATPase subunit beta [K01543; EC 7.2.2.19]
ATP6V1A (101541862): V-type H+-transporting ATPase subunit A [K02145; EC 7.1.2.2]
101542203: V-type H+-transporting ATPase subunit d [K02146]
ATP6V0D1 (101554436): V-type H+-transporting ATPase subunit d [K02146]
ATP6V0D2 (101558300): V-type H+-transporting ATPase subunit d [K02146]
ATP6V1B1 (101542582): V-type proton ATPase subunit B, kidney isoform [K02147]
ATP6V1B2 (101547059): V-type proton ATPase subunit B, brain isoform [K02147]
ATP6V1C2 (101539775): V-type H+-transporting ATPase subunit C [K02148]
ATP6V1C1 (101548390): V-type H+-transporting ATPase subunit C [K02148]
101548021: V-type H+-transporting ATPase subunit D [K02149]
ATP6V1D (101552820): V-type H+-transporting ATPase subunit D [K02149]
ATP6V1E2 (101542770): V-type H+-transporting ATPase subunit E [K02150]
ATP6V1E1 (101552927): V-type H+-transporting ATPase subunit E [K02150]
ATP6V1F (101541960): V-type H+-transporting ATPase subunit F [K02151]
ATP6V1G3 (101540479): V-type H+-transporting ATPase subunit G [K02152]
101554323: V-type H+-transporting ATPase subunit G [K02152]
ATP6V1G2 (101557757): V-type H+-transporting ATPase subunit G [K02152]
ATP6V1G1 (101559365): V-type H+-transporting ATPase subunit G [K02152]
ATP6V0E2 (101545052): V-type H+-transporting ATPase subunit e [K02153]
ATP6V0E1 (101550774): V-type H+-transporting ATPase subunit e [K02153]
ATP6V0A2 (101539073): V-type proton ATPase 116 kDa subunit a isoform 2 [K02154]
ATP6V0A4 (101553257): V-type proton ATPase 116 kDa subunit a isoform 4 [K02154]
ATP6V0A1 (101553950): V-type proton ATPase 116 kDa subunit a isoform 1 isoform X1 [K02154]
TCIRG1 (101554783): V-type proton ATPase 116 kDa subunit a isoform 3 [K02154]
101549531: V-type H+-transporting ATPase 16kDa proteolipid subunit [K02155]
ATP6V0C (101558947): V-type H+-transporting ATPase 16kDa proteolipid subunit [K02155]
SLC4A1 (101550996): band 3 anion transport protein [K06573]
SLC12A7 (101549782): solute carrier family 12 (potassium/chloride transporter), member 7 [K13627]
101555359: carbonic anhydrase 2-like [K18245; EC 4.2.1.1]
CA2 (101558840): carbonic anhydrase 2 [K18245; EC 4.2.1.1]
